Organism: Salvia bowleyana
Source: MapMan bin assignment (PLAZA 5.0)

Genes assigned to this bin (3):
- SalBow2G1993
- SalBow2G0150
- SalBow5G0421

MapMan bin: Nutrient uptake > metal homeostasis > copper > regulation > copper homeostasis regulator (SPL7)
Identifier: 25.4.3.1.1
Parent bin: Nutrient uptake > metal homeostasis > copper > regulation
